A KEGG organism pathway
Organism: Castellaniella defragrans (Prokaryotes > Bacteria > Betaproteobacteria > Castellaniella)
Genes are placed on KEGG's reference pathway by orthology. The organism may not use every step.

Reaction sequence 1 (genes listed for only part of it):
Step 1: L-Glutamate => 4-Aminobutanoate. Reaction R00261. No gene is listed for this step.
Step 2: 4-Aminobutanoate <=> Succinate semialdehyde. 4-Aminobutanoate + 2-Oxoglutarate <=> Succinate semialdehyde + L-Glutamate (R01648, EC 2.6.1.19). Catalysed by 4-aminobutyrate aminotransferase: BN940_13056. Alternatively: 4-Aminobutanoate + Pyruvate <=> Succinate semialdehyde + L-Alanine (R10178, EC 2.6.1.96). Catalysed by 4-aminobutyrate---pyruvate transaminase: BN940_12961, BN940_13021.
Step 3: Succinate semialdehyde => Succinate. Succinate semialdehyde + NAD+ + H2O <=> Succinate + NADH + H+ (R00713, EC 1.2.1.16). Catalysed by succinate-semialdehyde dehydrogenase / glutarate-semialdehyde dehydrogenase: BN940_03696, BN940_16451. Alternatively: Succinate semialdehyde + NADP+ + H2O <=> Succinate + NADPH + H+ (R00714, EC 1.2.1.16, 1.2.1.79). Catalysed by succinate-semialdehyde dehydrogenase / glutarate-semialdehyde dehydrogenase: BN940_03696, BN940_16451.

Further reactions:
* L-Glutamate <=> Ammonia + 2-Oxoglutarate. L-Glutamate + NAD+ + H2O <=> 2-Oxoglutarate + Ammonia + NADH + H+ (R00243, EC 1.4.1.3). Catalysed by glutamate dehydrogenase (NAD(P)+): NAD-specific glutamate dehydrogenase (BN940_03086).
* L-Glutamate <=> Ammonia + 2-Oxoglutarate. L-Glutamate + NADP+ + H2O <=> 2-Oxoglutarate + Ammonia + NADPH + H+ (R00248, EC 1.4.1.13, 1.4.1.3, 1.4.1.4). Catalysed by glutamate dehydrogenase (NAD(P)+): NAD-specific glutamate dehydrogenase; glutamate dehydrogenase (NADP+): BN940_08111; glutamate synthase (NADPH) large chain: BN940_00311; glutamate synthase (NADPH) small chain: BN940_00316.
* L-Glutamine + 2-Oxoglutarate => L-Glutamate. 2 L-Glutamate + NADP+ <=> L-Glutamine + 2-Oxoglutarate + NADPH + H+ (R00114, EC 1.4.1.13). Catalysed by glutamate synthase (NADPH) large chain: BN940_00311; glutamate synthase (NADPH) small chain: BN940_00316.
* L-Glutamine => Ammonia + L-Glutamate. L-Glutamine + H2O <=> L-Glutamate + Ammonia (R00256, EC 6.3.5.5). Catalysed by carbamoyl-phosphate synthase large subunit: BN940_04416; carbamoyl-phosphate synthase small subunit: BN940_04411.
* L-Glutamine => Carbamoyl phosphate. 2 ATP + L-Glutamine + HCO3- + H2O <=> 2 ADP + Orthophosphate + L-Glutamate + Carbamoyl phosphate (R00575, EC 6.3.5.5). Catalysed by carbamoyl-phosphate synthase large subunit: BN940_04416; carbamoyl-phosphate synthase small subunit: BN940_04411.
* L-Glutamine => D-Glucosamine 6-phosphate. L-Glutamine + D-Fructose 6-phosphate <=> L-Glutamate + D-Glucosamine 6-phosphate (R00768, EC 2.6.1.16). Catalysed by glutamine---fructose-6-phosphate transaminase (isomerizing): BN940_02456.
* L-Glutamine => 5-Phosphoribosylamine. 5-Phosphoribosylamine + Diphosphate + L-Glutamate <=> L-Glutamine + 5-Phospho-alpha-D-ribose 1-diphosphate + H2O (R01072, EC 2.4.2.14). Catalysed by amidophosphoribosyltransferase: BN940_09861.
* (S)-1-Pyrroline-5-carboxylate <=> L-Glutamate. (S)-1-Pyrroline-5-carboxylate + NAD+ + 2 H2O <=> L-Glutamate + NADH + H+ (R00707, EC 1.2.1.88). Catalysed by RHH-type transcriptional regulator, proline utilization regulon repressor / proline dehydrogenase / delta 1-pyrroline-5-carboxylate dehydrogenase: BN940_11431.
* (S)-1-Pyrroline-5-carboxylate <=> L-Glutamate. (S)-1-Pyrroline-5-carboxylate + NADP+ + 2 H2O <=> L-Glutamate + NADPH + H+ (R00708, EC 1.2.1.88). Catalysed by RHH-type transcriptional regulator, proline utilization regulon repressor / proline dehydrogenase / delta 1-pyrroline-5-carboxylate dehydrogenase: BN940_11431.
* L-Aspartate => Oxaloacetate. L-Aspartate + H2O + Oxygen <=> Oxaloacetate + Ammonia + Hydrogen peroxide (R00357, EC 1.4.3.16). Catalysed by L-aspartate oxidase: BN940_10291.
* L-Asparagine => L-Aspartate. L-Asparagine + H2O <=> L-Aspartate + Ammonia (R00485, EC 3.5.1.1). Catalysed by L-asparaginase: BN940_03081.
* L-Aspartate <=> L-Asparagine. ATP + L-Aspartate + L-Glutamine + H2O <=> AMP + Diphosphate + L-Asparagine + L-Glutamate (R00578, EC 6.3.5.4). Catalysed by asparagine synthase (glutamine-hydrolysing): BN940_09461.
* L-Aspartate => N6-(1,2-Dicarboxyethyl)-AMP. GTP + IMP + L-Aspartate <=> GDP + Orthophosphate + N6-(1,2-Dicarboxyethyl)-AMP (R01135, EC 6.3.4.4). Catalysed by adenylosuccinate synthase: BN940_08411.
* N6-(1,2-Dicarboxyethyl)-AMP => Fumarate. N6-(1,2-Dicarboxyethyl)-AMP <=> Fumarate + AMP (R01083, EC 4.3.2.2). Catalysed by adenylosuccinate lyase: BN940_07481.
* L-Aspartate => N-Carbamoyl-L-aspartate. Carbamoyl phosphate + L-Aspartate <=> Orthophosphate + N-Carbamoyl-L-aspartate (R01397, EC 2.1.3.2). Catalysed by aspartate carbamoyltransferase catalytic subunit: BN940_09431.
* L-Aspartate => N-(L-Arginino)succinate. ATP + L-Citrulline + L-Aspartate <=> AMP + Diphosphate + N-(L-Arginino)succinate (R01954, EC 6.3.4.5). Catalysed by argininosuccinate synthase: BN940_11556.
* N-(L-Arginino)succinate => Fumarate. N-(L-Arginino)succinate <=> Fumarate + L-Arginine (R01086, EC 4.3.2.1). Catalysed by argininosuccinate lyase: BN940_08786.

The pathway described above: Alanine, aspartate and glutamate metabolism - Castellaniella defragrans
KEGG pathway cdn00250
Class: Metabolism > Amino acid metabolism
